Organism: Homo sapiens

Predicted complexes listed under this subunit:
1. LRATD2, [this subunit] [hu.MAP3]

Subunit: GDE1